Organism: Brachypodium distachyon
Source: BrachyCyc Gramene table (computationally predicted pathway/genome database)

Reactions in order:
1. UDP-α-D-xylose <=> UDP-β-L-arabinopyranose (EC 5.1.3.5)
   enzyme: racemase and epimerase activity, acting on carbohydrates and derivatives, encoded by BRADI3G14260, BRADI1G58080, BRADI5G21930

Genes (3): BRADI3G14260, BRADI1G58080, BRADI5G21930

Pathway name: UDP-L-arabinose biosynthesis I (from UDP-xylose)

Identifier: PWY-63
Synonyms: UDP-L-arabinose biosynthesis (de novo synthesis); UDP-L-arabinose biosynthesis I (from UDP-xylose)
Pathway class: UDP-sugar Biosynthesis
Linked pathways: UDP-α-D-xylose -> UDP-D-xylose biosynthesis
Evidence in the reference record: computational

Summary (from the reference record of this pathway):
General Information: L-Arabinose, the 4-epimer of D-xylose, is a monosaccharide found primarily in plants. It is mainly present in cell wall polymers such as pectic (rhamnogalacturonan I, rhamnogalacturonan II) and hemicellulosic (xylan, xyloglucan) components, as well as in the glycosyl-moieties of proteins such as arabinogalactan proteins and extensions [PMID 10517829, 10640355]. Although little is known of the incorporation of arabinose into these polymers or the contribution of the arabinosyl-substituents to the functions of the wall polymers, it has been demonstrated that arabinose-containing polymers are derived from UDP-L-arabinose, the activated sugar used by arabinosyltransferases. The formation of UDP-L-arabinose occurs via two routes: a) the de novo synthesis route (this pathway) involves the epimerisation of UDP-D-xylose by a UDP-D-xylose 4-epimerase, and b) a salvage pathway leading to the formation of UDP-L-arabinose from free arabinose (UDP-L-arabinose biosynthesis II (from L-arabinose)). Key Notes on the Enzymes: Few UDP-D-xylose 4-epimerases have been described in the literature although this enzymatic activity has been described for several plants [PMID 192218, 192219, 13821949, 5483919]. One has been purified from wheat germ extract. When the enzymatic activity of this enzyme was tested, the reversible conversion of UDP-L-arabinose (UDP-L-Ara) to UDP-D-xylose (UDP-D-Xyl) was achieved with an equilibrium constant of 1.25 [PMID 5483919]. More recently, the Arabidopsis thaliana MUR4 mutant was described which was shown to be affected in its ability to epimerize UDP-D-Xyl to UDP-L-Ara [PMID 10517829, 12566589]. Although the MUR4 protein was expressed in transgenic yeast cells and shown to possess UDP-D-xylose 4-epimerase activity, the corresponding enzyme has not yet been fully purified. Important Note: In cell wall the majority of arabinose is in a furanose, not pyranose, configuration.
